Selenocompound metabolism - Desemzia incerta
KEGG pathway dinc00450
Organism: Desemzia incerta (Prokaryotes > Bacteria > Bacilli > Desemzia)
The steps and any description are KEGG's general ones. This genome's genes are matched to them by orthology.
Class: Metabolism > Metabolism of other amino acids

Reactions
- L-Selenocysteine => L-Alanine + Hydrogen selenide. L-Selenocysteine + Reduced acceptor <=> Hydrogen selenide + L-Alanine + Acceptor (R03599, EC 4.4.1.16). Catalysed by cysteine desulfurase / selenocysteine lyase: QNK01_06275.
- L-Selenocystathionine => Selenohomocysteine. L-Selenocystathionine + H2O <=> Selenohomocysteine + Ammonia + Pyruvate (R04941, EC 4.4.1.13). Catalysed by cysteine-S-conjugate beta-lyase: QNK01_01815.
- L-Selenomethionine => Selenomethionyl-tRNA(Met). ATP + L-Selenomethionine + tRNA(Met) <=> AMP + Diphosphate + Selenomethionyl-tRNA(Met) (R04773, EC 6.1.1.10). Catalysed by methionyl-tRNA synthetase: metG (QNK01_04270).
- Selenite => Hydrogen selenide. Hydrogen selenide + 3 NADP+ + 3 H2O <=> Selenite + 3 NADPH + 5 H+ (R03596, EC 1.8.1.9). Catalysed by thioredoxin reductase (NADPH): trxB (QNK01_06085).
- Methylselenic acid => Methaneselenol. 2 NADPH + 2 H+ + Methylselenic acid <=> 2 NADP+ + 2 H2O + Methaneselenol (R09372, EC 1.8.1.9). Catalysed by thioredoxin reductase (NADPH): trxB.
